Heme O biosynthesis in Paracoccus gahaiensis

Class: Porphyrin-containing compound metabolism. Proteins placed by automatic annotation (unreviewed entries).

Sub-pathway: heme O from protoheme
Step 1 of 1: heme o synthase (EC 2.5.1.141). Genes: ctaB (FA743_13980, A0A4U0R6U3)
  heme b + (2E,6E)-farnesyl diphosphate + H2O = Fe(II)-heme o + diphosphate [RHEA:28070]
